# Base excision repair - Intestinimonas butyriciproducens
KEGG pathway ibu03410
Organism: Intestinimonas butyriciproducens (Prokaryotes > Bacteria > Clostridia > Intestinimonas)
The steps and any description are KEGG's general ones. This genome's genes are matched to them by orthology.
Class: Genetic Information Processing > Replication and repair

Genes
* IB211_02530c: 8-oxoguanine DNA glycosylase [K03660; EC 3.2.2.-, 4.2.99.18]
* IB211_02023: Endonuclease III [K10773; EC 3.2.2.-, 4.2.99.18]
* IB211_01741c: Uracil-DNA glycosylase, family 1 [K03648; EC 3.2.2.27]
* IB211_02883: A/G-specific adenine glycosylase [K03575; EC 3.2.2.31]
* IB211_00944c: D-3-methyladenine glycosylase II [K03652; EC 3.2.2.21]
* IB211_01415c: Uracil-DNA glycosylase, family 4 [K21929; EC 3.2.2.27]
* IB211_00880: Exodeoxyribonuclease III [K01142; EC 3.1.11.2]
* IB211_01179: Endonuclease IV [K01151; EC 3.1.21.2]
* IB211_02174c: DNA polymerase I [K02335; EC 2.7.7.7]
* IB211_00143: Single-stranded-D-specific exonuclease RecJ [K07462; EC 3.1.-.-]
* IB211_01653c: DNA ligase [K01972; EC 6.5.1.2]
* IB211_00109c: DNA ligase [K01972; EC 6.5.1.2]
